# Chromatin organisation > DNA methylation > ROS1-mediated DNA demethylation > ROS1-recruitment complex

Organism: Panicum hallii
Source: MapMan bin assignment (PLAZA 5.0)

Chromatin organisation > DNA methylation > ROS1-mediated DNA demethylation > ROS1-recruitment complex > component IDM1 (2):
Pahal.7G152800 Pahal.7G349900

Chromatin organisation > DNA methylation > ROS1-mediated DNA demethylation > ROS1-recruitment complex > transposon-derived factor HDP1 (1):
- Pahal.7G298200

Chromatin organisation > DNA methylation > ROS1-mediated DNA demethylation > ROS1-recruitment complex > transposon-derived factor HDP2 (1):
- Pahal.1G054200

Identifier: 12.5.3.2
Parent bin: Chromatin organisation > DNA methylation > ROS1-mediated DNA demethylation
Child terms with annotated genes: Chromatin organisation > DNA methylation > ROS1-mediated DNA demethylation > ROS1-recruitment complex > component IDM1 (2); Chromatin organisation > DNA methylation > ROS1-mediated DNA demethylation > ROS1-recruitment complex > transposon-derived factor HDP1 (1); Chromatin organisation > DNA methylation > ROS1-mediated DNA demethylation > ROS1-recruitment complex > transposon-derived factor HDP2 (1)
